Pathway: Purine metabolism - Pseudomonas maumuensis
KEGG pathway pmam00230
Organism: Pseudomonas maumuensis (Prokaryotes > Bacteria > other Gammaproteobacteria > Pseudomonas)
Genes are placed on KEGG's reference pathway by orthology. The organism may not use every step.
Class: Metabolism > Nucleotide metabolism

De novo purine biosynthesis, PRPP + glutamine => IMP (module M00048, complete in this genome)
1. 5-Phospho-alpha-D-ribose 1-diphosphate + L-Glutamine => 5-Phosphoribosylamine. 5-Phosphoribosylamine + Diphosphate + L-Glutamate <=> L-Glutamine + 5-Phospho-alpha-D-ribose 1-diphosphate + H2O (R01072, EC 2.4.2.14). Catalysed by amidophosphoribosyltransferase: purF (KSS90_18145).
2. 5-Phosphoribosylamine => 5'-Phosphoribosylglycinamide. ATP + 5-Phosphoribosylamine + Glycine <=> ADP + Orthophosphate + 5'-Phosphoribosylglycinamide (R04144, EC 6.3.4.13). Catalysed by phosphoribosylamine---glycine ligase: purD (KSS90_22475).
3. 5'-Phosphoribosylglycinamide => 5'-Phosphoribosyl-N-formylglycinamide. 10-Formyltetrahydrofolate + 5'-Phosphoribosylglycinamide <=> Tetrahydrofolate + 5'-Phosphoribosyl-N-formylglycinamide (R04325, EC 2.1.2.2). Catalysed by phosphoribosylglycinamide formyltransferase 1: purN (KSS90_06910). Alternatively: Formate + ATP + 5'-Phosphoribosylglycinamide <=> ADP + Orthophosphate + 5'-Phosphoribosyl-N-formylglycinamide (R06974, EC 6.3.1.21). Catalysed by phosphoribosylglycinamide formyltransferase 2: purT (KSS90_05825).
4. 5'-Phosphoribosyl-N-formylglycinamide => 2-(Formamido)-N1-(5'-phosphoribosyl)acetamidine. ATP + 5'-Phosphoribosyl-N-formylglycinamide + L-Glutamine + H2O <=> ADP + Orthophosphate + 2-(Formamido)-N1-(5'-phosphoribosyl)acetamidine + L-Glutamate (R04463, EC 6.3.5.3). Catalysed by phosphoribosylformylglycinamidine synthase: purL (KSS90_05660).
5. 2-(Formamido)-N1-(5'-phosphoribosyl)acetamidine => Aminoimidazole ribotide. ATP + 2-(Formamido)-N1-(5'-phosphoribosyl)acetamidine <=> ADP + Orthophosphate + Aminoimidazole ribotide (R04208, EC 6.3.3.1). Catalysed by phosphoribosylformylglycinamidine cyclo-ligase: purM (KSS90_06915).
6. Aminoimidazole ribotide => 5-Carboxyamino-1-(5-phospho-D-ribosyl)imidazole. ATP + Aminoimidazole ribotide + HCO3- <=> ADP + Orthophosphate + 5-Carboxyamino-1-(5-phospho-D-ribosyl)imidazole (R07404, EC 6.3.4.18). Catalysed by 5-(carboxyamino)imidazole ribonucleotide synthase: KSS90_25135.
7. 5-Carboxyamino-1-(5-phospho-D-ribosyl)imidazole <=> 1-(5-Phospho-D-ribosyl)-5-amino-4-imidazolecarboxylate (R07405, EC 5.4.99.18). Catalysed by 5-(carboxyamino)imidazole ribonucleotide mutase: purE (KSS90_25140).
8. 1-(5-Phospho-D-ribosyl)-5-amino-4-imidazolecarboxylate <=> 1-(5'-Phosphoribosyl)-5-amino-4-(N-succinocarboxamide)-imidazole. ATP + 1-(5-Phospho-D-ribosyl)-5-amino-4-imidazolecarboxylate + L-Aspartate <=> ADP + Orthophosphate + 1-(5'-Phosphoribosyl)-5-amino-4-(N-succinocarboxamide)-imidazole (R04591, EC 6.3.2.6). Catalysed by phosphoribosylaminoimidazole-succinocarboxamide synthase: KSS90_06585.
9. 1-(5'-Phosphoribosyl)-5-amino-4-(N-succinocarboxamide)-imidazole <=> 1-(5'-Phosphoribosyl)-5-amino-4-imidazolecarboxamide. 1-(5'-Phosphoribosyl)-5-amino-4-(N-succinocarboxamide)-imidazole <=> Fumarate + 1-(5'-Phosphoribosyl)-5-amino-4-imidazolecarboxamide (R04559, EC 4.3.2.2). Catalysed by adenylosuccinate lyase: purB (KSS90_10205).
10. 1-(5'-Phosphoribosyl)-5-amino-4-imidazolecarboxamide => 1-(5'-Phosphoribosyl)-5-formamido-4-imidazolecarboxamide. 10-Formyltetrahydrofolate + 1-(5'-Phosphoribosyl)-5-amino-4-imidazolecarboxamide <=> Tetrahydrofolate + 1-(5'-Phosphoribosyl)-5-formamido-4-imidazolecarboxamide (R04560, EC 2.1.2.3). Catalysed by phosphoribosylaminoimidazolecarboxamide formyltransferase / IMP cyclohydrolase: purH (KSS90_22470).
11. 1-(5'-Phosphoribosyl)-5-formamido-4-imidazolecarboxamide <=> IMP. IMP + H2O <=> 1-(5'-Phosphoribosyl)-5-formamido-4-imidazolecarboxamide (R01127, EC 3.5.4.10). Catalysed by phosphoribosylaminoimidazolecarboxamide formyltransferase / IMP cyclohydrolase: purH.

Adenine ribonucleotide degradation, AMP => Urate (module M00958, complete in this genome)
1. AMP => IMP. Reaction R00181. No gene is listed for this step.
2. IMP => Inosine. IMP + H2O <=> Inosine + Orthophosphate (R01126, EC 3.1.3.5, 3.1.3.-). Catalysed by 5'-nucleotidase: KSS90_11445; 5'/3'-nucleotidase: surE (KSS90_06170), surE (KSS90_10085); GMP/IMP 5'-nucleotidase: yrfG (KSS90_24300).
3. From the substrate of step 1: AMP => Adenosine. AMP + H2O <=> Adenosine + Orthophosphate (R00183, EC 3.1.3.5). Catalysed by 5'-nucleotidase: KSS90_11445; 5'/3'-nucleotidase: surE.
4. Adenosine => Inosine. Adenosine + H2O <=> Inosine + Ammonia (R01560, EC 3.5.4.4). Catalysed by purine-nucleoside/S-methyl-5'-thioadenosine phosphorylase / adenosine deaminase: pgeF (KSS90_21970).
5. Inosine <=> Hypoxanthine. Inosine + Orthophosphate <=> Hypoxanthine + alpha-D-Ribose 1-phosphate (R01863, EC 2.4.2.1). Catalysed by purine-nucleoside/S-methyl-5'-thioadenosine phosphorylase / adenosine deaminase: pgeF; purine/pyrimidine-nucleoside phosphorylase: KSS90_08610.
6. Hypoxanthine => Xanthine. Hypoxanthine + NAD+ + H2O <=> Xanthine + NADH + H+ (R01768, EC 1.17.1.4). Catalysed by xanthine dehydrogenase small subunit: xdhA (KSS90_08400); xanthine dehydrogenase large subunit: xdhB (KSS90_08395).
7. Xanthine => Urate. Xanthine + NAD+ + H2O <=> Urate + NADH + H+ (R02103, EC 1.17.1.4). Catalysed by xanthine dehydrogenase small subunit: xdhA; xanthine dehydrogenase large subunit: xdhB.

Guanine ribonucleotide biosynthesis, IMP => GDP,GTP (module M00050, complete in this genome)
1. IMP => Xanthosine 5'-phosphate. IMP + NAD+ + H2O <=> Xanthosine 5'-phosphate + NADH + H+ (R01130, EC 1.1.1.205). Catalysed by IMP dehydrogenase: guaB (KSS90_05630).
2. Xanthosine 5'-phosphate => GMP. ATP + Xanthosine 5'-phosphate + Ammonia <=> AMP + Diphosphate + GMP (R01230, EC 6.3.5.2). Catalysed by GMP synthase (glutamine-hydrolysing): guaA (KSS90_05635). Alternatively: ATP + Xanthosine 5'-phosphate + L-Glutamine + H2O <=> AMP + Diphosphate + GMP + L-Glutamate (R01231, EC 6.3.5.2). Catalysed by GMP synthase (glutamine-hydrolysing): guaA.
3. GMP <=> GDP. ATP + GMP <=> ADP + GDP (R00332, EC 2.7.4.8). Catalysed by guanylate kinase: gmk (KSS90_24945).
4. GDP <=> GTP. ATP + GDP <=> ADP + GTP (R00330, EC 2.7.4.6). Catalysed by nucleoside-diphosphate kinase: ndk (KSS90_04950).

Adenine ribonucleotide biosynthesis, IMP => ADP,ATP (module M00049, complete in this genome)
1. IMP => N6-(1,2-Dicarboxyethyl)-AMP. GTP + IMP + L-Aspartate <=> GDP + Orthophosphate + N6-(1,2-Dicarboxyethyl)-AMP (R01135, EC 6.3.4.4). Catalysed by adenylosuccinate synthase: KSS90_22805.
2. N6-(1,2-Dicarboxyethyl)-AMP => AMP. N6-(1,2-Dicarboxyethyl)-AMP <=> Fumarate + AMP (R01083, EC 4.3.2.2). Catalysed by adenylosuccinate lyase: purB.
3. AMP <=> ADP. ATP + AMP <=> 2 ADP (R00127, EC 2.7.4.3). Catalysed by adenylate kinase: adk (KSS90_06210).
4. ADP <=> ATP. ATP + NDP <=> ADP + Nucleoside triphosphate (R00331, EC 2.7.4.6). Catalysed by nucleoside-diphosphate kinase: ndk.

Deoxyribonucleotide biosynthesis, ADP/GDP/CDP/UDP => dATP/dGTP/dCTP/dUTP (module M00053, complete in this genome)
1. ADP => dADP. dADP + Thioredoxin disulfide + H2O <=> Thioredoxin + ADP (R02017, EC 1.17.4.1). Catalysed by ribonucleoside-diphosphate reductase alpha chain: KSS90_19460; ribonucleoside-diphosphate reductase beta chain: KSS90_19465.
2. dADP <=> dATP. ATP + dADP <=> ADP + dATP (R01137, EC 2.7.4.6). Catalysed by nucleoside-diphosphate kinase: ndk.
3. New starting compound: GDP => dGDP. dGDP + Thioredoxin disulfide + H2O <=> GDP + Thioredoxin (R02019, EC 1.17.4.1). Catalysed by ribonucleoside-diphosphate reductase alpha chain: KSS90_19460; ribonucleoside-diphosphate reductase beta chain: KSS90_19465.
4. dGDP <=> dGTP. ATP + dGDP <=> ADP + dGTP (R01857, EC 2.7.4.6). Catalysed by nucleoside-diphosphate kinase: ndk.
5. New starting compound: CDP => dCDP. dCDP + Thioredoxin disulfide + H2O <=> Thioredoxin + CDP (R02024, EC 1.17.4.1). Catalysed by ribonucleoside-diphosphate reductase alpha chain: KSS90_19460; ribonucleoside-diphosphate reductase beta chain: KSS90_19465.
6. dCDP => dCTP. ATP + dCDP <=> ADP + dCTP (R02326, EC 2.7.4.6). Catalysed by nucleoside-diphosphate kinase: ndk.
7. New starting compound: UDP => dUDP. dUDP + Thioredoxin disulfide + H2O <=> Thioredoxin + UDP (R02018, EC 1.17.4.1). Catalysed by ribonucleoside-diphosphate reductase alpha chain: KSS90_19460; ribonucleoside-diphosphate reductase beta chain: KSS90_19465.
8. dUDP => dUTP. ATP + dUDP <=> ADP + dUTP (R02331, EC 2.7.4.6). Catalysed by nucleoside-diphosphate kinase: ndk.

Guanine ribonucleotide degradation, GMP => Urate (module M00959, complete in this genome)
1. GMP => Guanosine. GMP + H2O <=> Guanosine + Orthophosphate (R01227, EC 3.1.3.5, 3.1.3.-). Catalysed by 5'-nucleotidase: KSS90_11445; 5'/3'-nucleotidase: surE; GMP/IMP 5'-nucleotidase: yrfG.
2. Guanosine <=> Guanine. Guanosine + Orthophosphate <=> Guanine + alpha-D-Ribose 1-phosphate (R02147, EC 2.4.2.1). Catalysed by purine-nucleoside/S-methyl-5'-thioadenosine phosphorylase / adenosine deaminase: pgeF; purine/pyrimidine-nucleoside phosphorylase: KSS90_08610.
3. Guanine => Xanthine. Guanine + H2O <=> Xanthine + Ammonia (R01676, EC 3.5.4.3). Catalysed by guanine deaminase: guaD (KSS90_08385).
4. Xanthine => Urate. Reaction R02103 (xdhA, xdhB), as in step 7 of module M00958.

Purine degradation, xanthine => urea (module M00546, partly present)
1. Xanthine => Urate. Reaction R02103 (xdhA, xdhB), as in step 7 of module M00958.
2. Urate => 5-Hydroxyisourate. Reaction R02106 or R09514. No gene is listed for this step.
3. 5-Hydroxyisourate => 5-Hydroxy-2-oxo-4-ureido-2,5-dihydro-1H-imidazole-5-carboxylate. 5-Hydroxyisourate + H2O <=> 5-Hydroxy-2-oxo-4-ureido-2,5-dihydro-1H-imidazole-5-carboxylate (R06601, EC 3.5.2.17). Catalysed by 5-hydroxyisourate hydrolase: uraH (KSS90_08360).
4. 5-Hydroxy-2-oxo-4-ureido-2,5-dihydro-1H-imidazole-5-carboxylate => (S)-Allantoin. 5-Hydroxy-2-oxo-4-ureido-2,5-dihydro-1H-imidazole-5-carboxylate <=> (S)-Allantoin + CO2 (R06604, EC 4.1.1.97). Catalysed by 2-oxo-4-hydroxy-4-carboxy-5-ureidoimidazoline decarboxylase: uraD (KSS90_08350).
5. (S)-Allantoin <=> Allantoate. (S)-Allantoin + H2O <=> Allantoate (R02425, EC 3.5.2.5). Catalysed by allantoinase: puuE (KSS90_08355).
6. Allantoate <=> Urea. Reaction R02422. No gene is listed for this step.

Further reactions
D-Ribose 5-phosphate => 5-Phospho-alpha-D-ribose 1-diphosphate. ATP + D-Ribose 5-phosphate <=> AMP + 5-Phospho-alpha-D-ribose 1-diphosphate (R01049, EC 2.7.6.1). Catalysed by ribose-phosphate pyrophosphokinase: KSS90_04390.
1-(5'-Phosphoribosyl)-5-amino-4-imidazolecarboxamide <=> 5-Amino-4-imidazolecarboxyamide. 1-(5'-Phosphoribosyl)-5-amino-4-imidazolecarboxamide + Diphosphate <=> 5-Amino-4-imidazolecarboxyamide + 5-Phospho-alpha-D-ribose 1-diphosphate (R04378, EC 2.4.2.7). Catalysed by adenine phosphoribosyltransferase: KSS90_08525.
AMP => Adenine. AMP + H2O <=> Adenine + D-Ribose 5-phosphate (R00182, EC 3.2.2.4). Catalysed by AMP nucleosidase: amn (KSS90_03205); pyrimidine/purine-5'-nucleotide nucleosidase: ppnN (KSS90_15280).
Adenine => Hypoxanthine. Adenine + H2O <=> Hypoxanthine + Ammonia (R01244, EC 3.5.4.2). Catalysed by adenine deaminase: KSS90_03770.
Hypoxanthine => IMP. IMP + Diphosphate <=> Hypoxanthine + 5-Phospho-alpha-D-ribose 1-diphosphate (R01132, EC 2.4.2.8). Catalysed by hypoxanthine phosphoribosyltransferase: KSS90_04485.
dAMP <=> dADP. ATP + dAMP <=> ADP + dADP (R01547, EC 2.7.4.3). Catalysed by adenylate kinase: adk.
dAMP <=> Deoxyadenosine. dAMP + H2O <=> Deoxyadenosine + Orthophosphate (R02088, EC 3.1.3.5). Catalysed by 5'-nucleotidase: KSS90_11445; 5'/3'-nucleotidase: surE.
AMP <=> Adenine. AMP + Diphosphate <=> Adenine + 5-Phospho-alpha-D-ribose 1-diphosphate (R00190, EC 2.4.2.7). Catalysed by adenine phosphoribosyltransferase: KSS90_08525.
Adenosine <=> Adenine. Adenosine + Orthophosphate <=> Adenine + alpha-D-Ribose 1-phosphate (R01561, EC 2.4.2.1). Catalysed by purine-nucleoside/S-methyl-5'-thioadenosine phosphorylase / adenosine deaminase: pgeF; purine/pyrimidine-nucleoside phosphorylase: KSS90_08610.
Xanthine => Xanthosine 5'-phosphate. Xanthosine 5'-phosphate + Diphosphate <=> Xanthine + 5-Phospho-alpha-D-ribose 1-diphosphate (R02142, EC 2.4.2.22, 2.4.2.8). Catalysed by hypoxanthine phosphoribosyltransferase: KSS90_04485; xanthine phosphoribosyltransferase: KSS90_24785.
Xanthosine 5'-phosphate => Xanthosine. Xanthosine 5'-phosphate + H2O <=> Xanthosine + Orthophosphate (R02719, EC 3.1.3.5). Catalysed by 5'-nucleotidase: KSS90_11445; 5'/3'-nucleotidase: surE.
Xanthosine <=> Xanthine. Xanthosine + Orthophosphate <=> Xanthine + alpha-D-Ribose 1-phosphate (R02297, EC 2.4.2.1). Catalysed by purine/pyrimidine-nucleoside phosphorylase: KSS90_08610.
(S)-Allantoin <=> (R)(-)-Allantoin (R03925, EC 5.1.99.3). Catalysed by allantoin racemase: KSS90_08175.
(S)-Ureidoglycine => (S)-Ureidoglycolate. (S)-Ureidoglycine + H2O <=> (S)-Ureidoglycolate + Ammonia (R05554, EC 3.5.3.26). Catalysed by (S)-ureidoglycine aminohydrolase: KSS90_11975.
(S)-Ureidoglycolate <=> Urea + Glyoxylate. (S)-Ureidoglycolate <=> Glyoxylate + Urea (R00776, EC 4.3.2.3). Catalysed by ureidoglycolate lyase: KSS90_08345.
Urea => HCO3- + Ammonia. Urea + 2 H2O <=> HCO3- + 2 Ammonia (R13420, EC 3.5.1.5). Catalysed by urease subunit alpha: ureC (KSS90_14075); urease subunit beta: KSS90_14080; urease subunit gamma: KSS90_14085.
Carbamoyl phosphate => HCO3- + Ammonia. ATP + Ammonia + HCO3- <=> ADP + Carbamoyl phosphate + H2O (R00150, EC 2.7.2.2). Catalysed by carbamate kinase: arcC (KSS90_05475).
P1,P4-Bis(5'-adenosyl)tetraphosphate => ADP. P1,P4-Bis(5'-adenosyl)tetraphosphate + H2O <=> 2 ADP (R00125, EC 3.6.1.41). Catalysed by bis(5'-nucleosyl)-tetraphosphatase (symmetrical): KSS90_02165.
ATP => AMP. ATP + H2O <=> AMP + Diphosphate (R00087, EC 3.6.1.9). Catalysed by nucleoside triphosphate diphosphatase: mazG (KSS90_19330).
ATP => 3',5'-Cyclic AMP. ATP <=> 3',5'-Cyclic AMP + Diphosphate (R00089, EC 4.6.1.1). Catalysed by adenylate cyclase, class 1: KSS90_00730.
3',5'-Cyclic AMP => AMP. 3',5'-Cyclic AMP + H2O <=> AMP (R00191, EC 3.1.4.53). Catalysed by 3',5'-cyclic-AMP phosphodiesterase: cpdA (KSS90_22955).
Guanine => GMP. GMP + Diphosphate <=> Guanine + 5-Phospho-alpha-D-ribose 1-diphosphate (R01229, EC 2.4.2.22, 2.4.2.8). Catalysed by hypoxanthine phosphoribosyltransferase: KSS90_04485; xanthine phosphoribosyltransferase: KSS90_24785.
dGTP => dGMP. dGTP + H2O <=> dGMP + Diphosphate (R01855, EC 3.6.1.-). Catalysed by XTP/dITP diphosphohydrolase: rdgB (KSS90_23880).
dGMP <=> Deoxyguanosine. dGMP + H2O <=> Deoxyguanosine + Orthophosphate (R01968, EC 3.1.3.5). Catalysed by 5'-nucleotidase: KSS90_11445; 5'/3'-nucleotidase: surE.
dGMP <=> dGDP. ATP + dGMP <=> ADP + dGDP (R02090, EC 2.7.4.8). Catalysed by guanylate kinase: gmk.
N6-Succino-2-amino-2'-deoxyadenylate => dZMP. N6-Succino-2-amino-2'-deoxyadenylate <=> dZMP + Fumarate (R12851, EC 4.3.2.2). Catalysed by adenylosuccinate lyase: purB.
dZMP => dZDP. dZMP + ATP <=> dZDP + ADP (R12852, EC 2.7.4.8). Catalysed by guanylate kinase: gmk.
dZDP => dZTP. dZDP + ATP <=> dZTP + ADP (R12853, EC 2.7.4.6). Catalysed by nucleoside-diphosphate kinase: ndk.
dGTP => Deoxyguanosine. dGTP + H2O <=> Deoxyguanosine + Triphosphate (R01856, EC 3.1.5.1). Catalysed by dGTPase: KSS90_17845.
GTP => GMP. GTP + H2O <=> GMP + Diphosphate (R00426, EC 3.6.1.9). Catalysed by nucleoside triphosphate diphosphatase: mazG.
GTP => Guanosine 3'-diphosphate 5'-triphosphate. ATP + GTP <=> AMP + Guanosine 3'-diphosphate 5'-triphosphate (R00429, EC 2.7.6.5). Catalysed by GTP pyrophosphokinase: relA (KSS90_19335); GTP diphosphokinase / guanosine-3',5'-bis(diphosphate) 3'-diphosphatase: spoT (KSS90_24975).
Guanosine 3'-diphosphate 5'-triphosphate <=> Guanosine 3',5'-bis(diphosphate). Guanosine 3'-diphosphate 5'-triphosphate + H2O <=> Guanosine 3',5'-bis(diphosphate) + Orthophosphate (R03409, EC 3.6.1.11, 3.6.1.40). Catalysed by exopolyphosphatase / guanosine-5'-triphosphate,3'-diphosphate pyrophosphatase: ppx (KSS90_24515).
Guanosine 3',5'-bis(diphosphate) <=> GDP. Guanosine 3',5'-bis(diphosphate) + H2O <=> GDP + Diphosphate (R00336, EC 3.1.7.2). Catalysed by GTP diphosphokinase / guanosine-3',5'-bis(diphosphate) 3'-diphosphatase: spoT.
GTP => 3',5'-Cyclic GMP. GTP <=> 3',5'-Cyclic GMP + Diphosphate (R00434, EC 4.6.1.1). Catalysed by adenylate cyclase, class 1: KSS90_00730.
IDP <=> ITP. ATP + IDP <=> ADP + ITP (R00722, EC 2.7.4.6). Catalysed by nucleoside-diphosphate kinase: ndk.
ITP => IMP. ITP + H2O <=> IMP + Diphosphate (R00720, EC 3.6.1.66). Catalysed by XTP/dITP diphosphohydrolase: rdgB; nucleoside triphosphate diphosphatase: mazG.
ADP-ribose => D-Ribose 5-phosphate. ADP-ribose + H2O <=> AMP + D-Ribose 5-phosphate (R01054, EC 3.6.1.13, 3.6.1.-). Catalysed by ADP-ribose diphosphatase: KSS90_22965; ADP compounds hydrolase: nudE (KSS90_24295).
alpha-D-Ribose 1-phosphate <=> D-Ribose 5-phosphate (R01057, EC 5.4.2.2). Catalysed by phosphoglucomutase: pgm (KSS90_15385); phosphomannomutase / phosphoglucomutase: KSS90_24890.
XTP => Xanthosine 5'-phosphate. XTP + H2O <=> Xanthosine 5'-phosphate + Diphosphate (R02720, EC 3.6.1.66). Catalysed by XTP/dITP diphosphohydrolase: rdgB.
dIDP <=> dITP. ATP + dIDP <=> ADP + dITP (R03530, EC 2.7.4.6). Catalysed by nucleoside-diphosphate kinase: ndk.
dITP => 2'-Deoxyinosine 5'-phosphate. dITP + H2O <=> 2'-Deoxyinosine 5'-phosphate + Diphosphate (R03531, EC 3.6.1.66). Catalysed by XTP/dITP diphosphohydrolase: rdgB.
3'-AMP => Adenosine. 3'-AMP + H2O <=> Adenosine + Orthophosphate (R01562, EC 3.1.3.6). Catalysed by 5'/3'-nucleotidase: surE.
Guanosine 3'-phosphate => Guanosine. Guanosine 3'-phosphate + H2O <=> Guanosine + Orthophosphate (R02148, EC 3.1.3.6). Catalysed by 5'/3'-nucleotidase: surE.
Sulfate => Adenylyl sulfate. ATP + Sulfate <=> Diphosphate + Adenylyl sulfate (R00529, EC 2.7.7.4). Catalysed by bifunctional enzyme CysN/CysC: cysN (KSS90_21300); sulfate adenylyltransferase subunit 2: cysD (KSS90_21305).
Adenylyl sulfate => 3'-Phosphoadenylyl sulfate. ATP + Adenylyl sulfate <=> ADP + 3'-Phosphoadenylyl sulfate (R00509, EC 2.7.1.25). Catalysed by adenylylsulfate kinase: cysC (KSS90_03405); bifunctional enzyme CysN/CysC: cysN.

Compounds on the reference map, across all species
ATP; ADP; CO2; Ammonia; AMP; GDP; Glycine; DNA; GTP; RNA; Glyoxylate; 3'-Phosphoadenylyl sulfate; Adenosine 3',5'-bisphosphate; Sulfate; L-Glutamine; ITP; Urea; IDP; D-Ribose 5-phosphate; 5-Phospho-alpha-D-ribose 1-diphosphate; IMP; dATP; GMP; Adenine; Carbamoyl phosphate; dADP; Oxalate; Adenosine; Adenylyl sulfate; Guanine; Hypoxanthine; dGTP; HCO3-; Inosine; ADP-ribose; Deoxyguanosine; dAMP; dGDP; dGMP; Urate; Xanthine; Guanosine; Allantoate; Deoxyadenosine; 3',5'-Cyclic AMP; (S)-Ureidoglycolate; alpha-D-Ribose 1-phosphate; Xanthosine 5'-phosphate; XTP; Oxalureate; 3',5'-Cyclic GMP; Guanosine 3',5'-bis(diphosphate); P1,P4-Bis(5'-adenosyl)tetraphosphate; P1,P4-Bis(5'-guanosyl) tetraphosphate; dIDP; dITP; 3'-AMP; Oxamate; Xanthosine; (S)-Ureidoglycine; (R)(-)-Allantoin; (S)-Allantoin; 2',3'-Cyclic AMP; N-Formiminoglycine; 5-Phosphoribosylamine; Aminoimidazole ribotide; Adenosine tetraphosphate; Inosine 5'-tetraphosphate; N6-(1,2-Dicarboxyethyl)-AMP; 5'-Phosphoribosylglycinamide; 5-Amino-4-imidazolecarboxyamide; 5'-Phosphoribosyl-N-formylglycinamide; P1,P4-Bis(5'-xanthosyl) tetraphosphate; Guanosine 3'-diphosphate 5'-triphosphate; 2-(Formamido)-N1-(5'-phosphoribosyl)acetamidine; 1-(5'-Phosphoribosyl)-5-amino-4-imidazolecarboxamide; 1-(5'-Phosphoribosyl)-5-formamido-4-imidazolecarboxamide; 1-(5-Phospho-D-ribosyl)-5-amino-4-imidazolecarboxylate; 1-(5'-Phosphoribosyl)-5-amino-4-(N-succinocarboxamide)-imidazole; 5-Aminoimidazole; Deoxyinosine; Urate-3-ribonucleoside; 5-Ureido-4-imidazole carboxylate; 5-Amino-4-imidazole carboxylate; Acetyl adenylate; Guanosine 3'-phosphate; 2',3'-Cyclic GMP; Imidazolone; 2'-Deoxyinosine 5'-phosphate; P1,P3-Bis(5'-adenosyl) triphosphate; 5'-Benzoylphosphoadenosine; 5'-Butyrylphosphoinosine; 5-Hydroxyisourate; 5-Hydroxy-2-oxo-4-ureido-2,5-dihydro-1H-imidazole-5-carboxylate; 5-Carboxyamino-1-(5-phospho-D-ribosyl)imidazole; N6-Succino-2-amino-2'-deoxyadenylate; dZMP; dZDP; dZTP; 8-Hydroxyadenine; 2,8-Dihydroxyadenine

Modules complete in this genome
De novo purine biosynthesis, PRPP + glutamine => IMP (M00048)
Adenine ribonucleotide biosynthesis, IMP => ADP,ATP (M00049)
Guanine ribonucleotide biosynthesis, IMP => GDP,GTP (M00050)
Deoxyribonucleotide biosynthesis, ADP/GDP/CDP/UDP => dATP/dGTP/dCTP/dUTP (M00053)
PRPP biosynthesis, ribose-5P => PRPP (M00005)
Guanine ribonucleotide degradation, GMP => Urate (M00959)
Adenine ribonucleotide degradation, AMP => Urate (M00958)

Related pathways
Pentose phosphate pathway; Arginine biosynthesis; Alanine, aspartate and glutamate metabolism; Glycine, serine and threonine metabolism; Histidine metabolism; Glyoxylate and dicarboxylate metabolism; Thiamine metabolism; Riboflavin metabolism; Folate biosynthesis
